Organism: Neisseria weixii. Proteins placed by automatic annotation (unreviewed entries).

Sub-pathway: chorismate from D-erythrose 4-phosphate and phosphoenolpyruvate
Step 1 of 7: 3-deoxy-7-phosphoheptulonate synthase (EC 2.5.1.54). Genes: EGK74_06710 (A0A3N4MTY1)
  D-erythrose 4-phosphate + phosphoenolpyruvate + H2O = 7-phospho-2-dehydro-3-deoxy-D-arabino-heptonate + phosphate [RHEA:14717]
Step 2 of 7: 3-dehydroquinate synthase (EC 4.2.3.4). Genes: aroB (EGK74_09295, A0A3N4N2K4)
  7-phospho-2-dehydro-3-deoxy-D-arabino-heptonate = 3-dehydroquinate + phosphate [RHEA:21968]
Step 3 of 7: 3-dehydroquinate dehydratase (EC 4.2.1.10). Genes: aroD (EGK74_02710, A0A3N4NE26)
  3-dehydroquinate = 3-dehydroshikimate + H2O [RHEA:21096]
Step 4 of 7: shikimate dehydrogenase (NADP(+)) (EC 1.1.1.25). Genes: aroE (EGK74_12965, A0A3N4MIC0)
  shikimate + NADP(+) = 3-dehydroshikimate + NADPH + H(+) [RHEA:17737]
Step 5 of 7: shikimate kinase (EC 2.7.1.71). Genes: aroK (EGK74_09300, A0A3N4N0Z6)
  shikimate + ATP = 3-phosphoshikimate + ADP + H(+) [RHEA:13121]
Step 6 of 7: 3-phosphoshikimate 1-carboxyvinyltransferase (EC 2.5.1.19). Genes: aroA (EGK74_10060, A0A3N4MT56)
  3-phosphoshikimate + phosphoenolpyruvate = 5-O-(1-carboxyvinyl)-3-phosphoshikimate + phosphate [RHEA:21256]
Step 7 of 7: chorismate synthase (EC 4.2.3.5). Genes: aroC (EGK74_09225, A0A3N4MPG3)
  5-O-(1-carboxyvinyl)-3-phosphoshikimate = chorismate + phosphate [RHEA:21020]

Pathway: chorismate biosynthesis (metabolic intermediate biosynthesis) in Neisseria weixii.
